# Redox homeostasis > tocopherol biosynthesis > MPBQ-methyltransferase (VTE3)

Organism: Triticum dicoccoides
Source: MapMan bin assignment (PLAZA 5.0)

Genes assigned to this bin (6):
- LOC119321410 (2-methyl-6-phytyl-1,4-hydroquinone methyltransferase 1, chloroplastic)
- LOC119287160 (2-methyl-6-phytyl-1,4-hydroquinone methyltransferase 2, chloroplastic-like)
- LOC119298951 (2-methyl-6-phytyl-1,4-hydroquinone methyltransferase 2, chloroplastic-like)
- TRIDC6AG036520
- LOC119294532 (2-methyl-6-phytyl-1,4-hydroquinone methyltransferase 2, chloroplastic-like)
- TRIDC5BG005790

Identifier: 10.6.4
Parent bin: Redox homeostasis > tocopherol biosynthesis
